Organism: Marinomonas aquimarina. Proteins placed by automatic annotation (unreviewed entries).

Sub-pathway: D-alanine from L-alanine
Step 1 of 1: alanine racemase (EC 5.1.1.1). Genes: alr (MAQ5080_02819, A0A1A8TNM6)
  L-alanine = D-alanine [RHEA:20249]

Pathway: D-alanine biosynthesis (amino-acid biosynthesis) in Marinomonas aquimarina.
